# Amino acid metabolism > biosynthesis > glutamate family > glutamate-derived amino acids > arginine > argininosuccinate lyase

Organism: Prasinoderma coloniale
Source: MapMan bin assignment (PLAZA 5.0)

Genes assigned to this bin (1):
- PRCOL_00005568

Identifier: 4.1.1.1.2.4
Parent bin: Amino acid metabolism > biosynthesis > glutamate family > glutamate-derived amino acids > arginine
